# Protein homeostasis > protein quality control > ER Quality Control (ERQC) machinery > calnexin/calreticulin chaperone system > CNX-CRT cycle > lectin chaperone (CNX)

Organism: Brassica rapa
Source: MapMan bin assignment (PLAZA 5.0)

Genes assigned to this bin (3):
- BraA09t36399Z
- BraA06t25788Z
- BraA02t09112Z

Identifier: 19.1.1.1.1.1
Parent bin: Protein homeostasis > protein quality control > ER Quality Control (ERQC) machinery > calnexin/calreticulin chaperone system > CNX-CRT cycle
